MapMan bin: Protein translocation > peroxisome > importomer translocation system > receptor export system > Pex1-Pex6 subcomplex
Species: Malus domestica
Database: MapMan bin assignment (PLAZA 5.0)
Identifier: 23.4.1.5.1
Parent bin: Protein translocation > peroxisome > importomer translocation system > receptor export system
Child terms with annotated genes: Protein translocation > peroxisome > importomer translocation system > receptor export system > Pex1-Pex6 subcomplex > component Pex1 (1); Protein translocation > peroxisome > importomer translocation system > receptor export system > Pex1-Pex6 subcomplex > component Pex6 (2)

Protein translocation > peroxisome > importomer translocation system > receptor export system > Pex1-Pex6 subcomplex > component Pex1 (1):
- MD05G1251500

Protein translocation > peroxisome > importomer translocation system > receptor export system > Pex1-Pex6 subcomplex > component Pex6 (2):
- MD11G1301700
- MD03G1281900
